AGORA2 Collinsella aerofaciens ERR2230102: Fructose and mannose metabolism
Organism: Collinsella aerofaciens ERR2230102
5 reactions and 4 genes.

1. D-Fructose 1-Phosphate D-Glyceraldehyde-3-Phosphate-Lyase (FBA2), EC 4.1.2.13
   D-Fructose 1-phosphate <-> Dihydroxyacetone phosphate + D-Glyceraldehyde  (cytosol)
   Genes: ERR2230102.contigs.RAST.CDS.333
   Rhea 30854; KEGG R02568; MetaNetX MNXR99460

2. Hexokinase (D-Mannose:ATP) (HEX4), EC 2.7.1.1, 2.7.1.7
   ATP + D-Mannose -> ADP + H+ + D-Mannose 6-phosphate  (cytosol)
   Rhea 11031; KEGG R01326; MetaNetX MNXR95795

3. Mannose-6-Phosphate Isomerase (MAN6PI), EC 5.3.1.8
   D-Mannose 6-phosphate <-> D-Fructose 6-phosphate  (cytosol)
   Genes: ERR2230102.contigs.RAST.CDS.309
   KEGG R01819; MetaNetX MNXR101382

4. Phosphomannomutase (PMANM), EC 5.4.2.8
   D-Mannose 1-phosphate <-> D-Mannose 6-phosphate  (cytosol)
   Genes: ERR2230102.contigs.RAST.CDS.4
   Rhea 11143; KEGG R01818; MetaNetX MNXR101729

5. Hexokinase (D-Fructose:ATP) (HEX7), EC 2.7.1.1, 2.7.1.4
   ATP + D-Fructose -> ADP + D-Fructose 6-phosphate + H+  (cytosol)
   Genes: ERR2230102.contigs.RAST.CDS.1410
   KEGG R00867; MetaNetX MNXR100614